Organism: Nocardia arthritidis. Proteins placed by automatic annotation (unreviewed entries).

Sub-pathway: UDP from UMP (UMPK route)
Step 1 of 1: UMP kinase (EC 2.7.4.22). Genes: pyrH (F5544_33635, A0A6G9YNR0)
  UMP + ATP = UDP + ADP [RHEA:24400]

Sub-pathway: CTP from UDP
Step 2 of 2: CTP synthase (glutamine hydrolyzing) (EC 6.3.4.2). Genes: pyrG (F5544_17210, A0A6G9YDR3)
  UTP + L-glutamine + ATP + H2O = CTP + L-glutamate + ADP + phosphate + 2 H(+) [RHEA:26426]
  L-glutamine + H2O = L-glutamate + NH4(+) [RHEA:15889]
  UTP + NH4(+) + ATP = CTP + ADP + phosphate + 2 H(+) [RHEA:16597]

Pathway: CTP biosynthesis via de novo pathway (pyrimidine metabolism) in Nocardia arthritidis.
